One subsystem of 9691 (GEMsforTrophicLevels), a genome-scale metabolic model of Panthera pardus: 21 reactions and 24 genes.

1. HMR_3480, EC 6.2.1.24
   AMP + phytanoyl-CoA + PPi <-> ATP + CoA + phytanic acid  (cytosol)
   Genes: SLC27A2
   Evidence: PMID 11356164

2. HMR_3482, EC 6.2.1.24
   AMP + phytanoyl-CoA + PPi <-> ATP + CoA + phytanic acid  (peroxisome)
   Genes: SLC27A2
   Evidence: PMID 11356164, 10198260

3. HMR_3484, EC 1.14.11.18
   AKG + O2 + phytanoyl-CoA -> 2-hydroxyphytanoyl-CoA + CO2 + succinate  (peroxisome)
   Genes: PHYH
   Evidence: PMID 8954107, 16186124, 11555634

4. HMR_3486, EC 4.1.-.-
   2-hydroxyphytanoyl-CoA -> 2(S)-pristanal + formyl-CoA  (peroxisome)
   Genes: HACL1 or LOC109249677
   Evidence: PMID 10468558, 9166898

5. HMR_3488, EC 1.14.11.18
   2(S)-pristanal + H2O + NAD+ -> (2R,6S,10S)-pristanate + 2 H+ + NADH  (peroxisome)
   Genes: PHYH
   Evidence: PMID 9662422, 11356164

6. HMR_3489, EC 6.2.1.3
   (2R,6S,10S)-pristanate + ATP + CoA <-> (2S)-pristanoyl-CoA + AMP + PPi  (peroxisome)
   Genes: SLC27A2 or ACSL5 or ACSL6 or ACSBG1 or LOC109255996 or ACSL3 or ACSL4 or MEIKIN or ACSL1 or LOC109253800 or ACOT4
   Evidence: PMID 11356164

7. Alpha-Methylacyl Coenzyme A Racemase, EC 5.1.99.4
   (2R)-pristanoyl-CoA <-> (2S)-pristanoyl-CoA  (peroxisome)
   Genes: AMACR
   Evidence: PMID 11060344, 11060359, 7649182

8. HMR_3498, EC 1.3.3.6
   (2S)-pristanoyl-CoA + O2 -> H2O2 + trans-2,3-dehydropristanoyl-CoA  (peroxisome)
   Genes: ACOX3 or ACOX1
   Evidence: PMID 11356164, 9271077, 8387517, 8943006, 15599942

9. HMR_3501, EC 4.2.1.17
   H2O + trans-2,3-dehydropristanoyl-CoA -> 3-hydroxypristanoyl-CoA  (peroxisome)
   Genes: HADHA and ECI2 and EHHADH and ECI1
   Evidence: PMID 11060359, 16385454, 8902629, 9089413

10. HMR_3503, EC 1.1.1.35, 1.1.1.211
   3-hydroxypristanoyl-CoA + NAD+ -> 3-ketopristanoyl-CoA + H+ + NADH  (peroxisome)
   Genes: ACAA1 and EHHADH and HSD17B4
   Evidence: PMID 11060359, 16385454, 8902629, 9089413

11. 4, 8, 12-Trimethyltridecanoyl Coenzyme A:Propanoyl Coenzyme A C2-4, 8, 12-Trimethyltridecanoyltransferase, EC 2.3.1.154
   3-ketopristanoyl-CoA + CoA -> 4,8,12-trimethyltridecanoyl-CoA + propanoyl-CoA  (peroxisome)
   Genes: ACAA1 and MYO5B
   Evidence: PMID 10706581, 16685654

12. HMR_3506, EC 1.3.3.6
   4,8,12-trimethyltridecanoyl-CoA + O2 -> (4R,8R,12R)-trimethyl-(2E)-tridecenoyl-CoA + H2O2  (peroxisome)
   Genes: ACOX3 or ACOX1
   Evidence: PMID 11356164, 9271077, 9469587

13. HMR_3508, EC 4.2.1.17
   (4R,8R,12R)-trimethyl-(2E)-tridecenoyl-CoA + H2O -> 3(R)-hydroxy-(4R,8R,12R)-trimethyl-tridecanoyl-CoA  (peroxisome)
   Genes: HADHA and ECI2 and EHHADH and ECI1
   Evidence: PMID 11060359

14. HMR_3509, EC 1.1.1.35, 1.1.1.211
   3(R)-hydroxy-(4R,8R,12R)-trimethyl-tridecanoyl-CoA + NAD+ -> 3-oxo-(4R,8R,12R)-trimethyl-tridecanoyl-CoA + H+ + NADH  (peroxisome)
   Genes: ACAA1 and EHHADH and HSD17B4
   Evidence: PMID 11060359

15. HMR_3510, EC 2.3.1.16
   3-oxo-(4R,8R,12R)-trimethyl-tridecanoyl-CoA + CoA -> (2R,6R,10R)-trimethyl-hendecanoyl-CoA + acetyl-CoA  (peroxisome)
   Genes: ACAA1 and MYO5B
   Evidence: PMID 11060359

16. HMR_3511, EC 5.1.99.4
   (2R,6R,10R)-trimethyl-hendecanoyl-CoA -> (2S,6R,10R)-trimethyl-hendecanoyl-CoA  (peroxisome)
   Genes: AMACR
   Evidence: PMID 11060359

17. HMR_3512, EC 1.3.3.6
   (2S,6R,10R)-trimethyl-hendecanoyl-CoA + O2 -> (2S,6R,10R)-trimethyl-(2E)-hendecenoyl-CoA + H2O2  (peroxisome)
   Genes: ACOX3 or ACOX1
   Evidence: PMID 11356164, 9271077

18. HMR_3513, EC 4.2.1.17
   (2S,6R,10R)-trimethyl-(2E)-hendecenoyl-CoA + H2O -> 3(R)-hydroxy-(2S,6R,10)-trimethyl-hendecanoyl-CoA  (peroxisome)
   Genes: HADHA and ECI2 and EHHADH and ECI1
   Evidence: PMID 11060359

19. HMR_3514, EC 1.1.1.35, 1.1.1.211
   3(R)-hydroxy-(2S,6R,10)-trimethyl-hendecanoyl-CoA + NAD+ -> 3-oxo-(2S,6R,10R)-trimethyl-hendecanoyl-CoA + H+ + NADH  (peroxisome)
   Genes: ACAA1 and EHHADH and HSD17B4
   Evidence: PMID 11060359

20. HMR_3515, EC 2.3.1.154
   3-oxo-(2S,6R,10R)-trimethyl-hendecanoyl-CoA + CoA -> 4(R),8-dimethyl-nonanoyl-CoA + propanoyl-CoA  (peroxisome)
   Genes: ACAA1 and MYO5B
   Evidence: PMID 11060359

21. HMR_3493, EC 6.2.1.-
   (2R)-pristanoyl-CoA + AMP + PPi <-> ATP + CoA + pristanic acid  (peroxisome)
   Genes: SLC27A2
   Evidence: PMID 11356164, 10198260

Subsystem: Beta oxidation of phytanic acid (peroxisomal)